Lipoate biosynthesis in Mycolicibacterium smegmatis MC2 155

Genome GCF_000015005.1 (Actinomycetota); 2 of 3 orthologous groups present.

- LipA, Lipoate synthase (COG0320; EC 2.8.1.8): MSMEG_RS20745 (WP_011729704.1, 314 aa)
- LipB, Lipoate-protein ligase B (COG0321; EC 2.3.1.181): MSMEG_RS20740 (WP_003895681.1, 228 aa)
Not found in this genome: LplA (COG0095)
